Organism: Vannielia litorea. Proteins placed by automatic annotation (unreviewed entries).

Sub-pathway: CoA from (R)-pantothenate
Step 1 of 5: pantothenate kinase (EC 2.7.1.33). Genes: coaX (SAMN05444002_1267, A0A1N6F0P0)
  (R)-pantothenate + ATP = (R)-4'-phosphopantothenate + ADP + H(+) [RHEA:16373]
Step 3 of 5: phosphopantothenoylcysteine decarboxylase (EC 4.1.1.36); phosphopantothenate--cysteine ligase (CTP) (EC 6.3.2.5). Genes: coaBC (SAMN05444002_3725, A0A1N6ID65)
  N-[(R)-4-phosphopantothenoyl]-L-cysteine + H(+) = (R)-4'-phosphopantetheine + CO2 [RHEA:16793]
  (R)-4'-phosphopantothenate + L-cysteine + CTP = N-[(R)-4-phosphopantothenoyl]-L-cysteine + CMP + diphosphate + H(+) [RHEA:19397]
Step 4 of 5: pantetheine-phosphate adenylyltransferase (EC 2.7.7.3). Genes: coaD (SAMN05444002_1664, A0A1N6FH62)
  (R)-4'-phosphopantetheine + ATP + H(+) = 3'-dephospho-CoA + diphosphate [RHEA:19801]
Step 5 of 5: dephospho-CoA kinase (EC 2.7.1.24). Genes: coaE (SAMN05444002_3442, A0A1N6HJX6)
  3'-dephospho-CoA + ATP = ADP + CoA + H(+) [RHEA:18245]

Pathway: coenzyme A biosynthesis (cofactor biosynthesis) in Vannielia litorea.
